Glycolysis in Caviibacterium pharyngocola

Class: Carbohydrate degradation. Proteins placed by automatic annotation (unreviewed entries).

Sub-pathway: D-glyceraldehyde 3-phosphate and glycerone phosphate from D-glucose
Step 2 of 4: glucose-6-phosphate isomerase (EC 5.3.1.9). Genes: pgi (CVP04_04390, A0A2M8RWV0)
  alpha-D-glucose 6-phosphate = beta-D-fructose 6-phosphate [RHEA:11816]
Step 3 of 4: 6-phosphofructokinase (EC 2.7.1.11). Genes: pfkA (CVP04_01765, A0A2M8RY79)
  beta-D-fructose 6-phosphate + ATP = beta-D-fructose 1,6-bisphosphate + ADP + H(+) [RHEA:16109]
Step 4 of 4: fructose-bisphosphate aldolase (EC 4.1.2.13). Genes: CVP04_11765 (A0A2M8RSS0)
  beta-D-fructose 1,6-bisphosphate = D-glyceraldehyde 3-phosphate + dihydroxyacetone phosphate [RHEA:14729]

Sub-pathway: D-glyceraldehyde 3-phosphate from glycerone phosphate
Step 1 of 1: triose-phosphate isomerase (EC 5.3.1.1). Genes: tpiA (CVP04_09560, A0A2M8RTY2)
  D-glyceraldehyde 3-phosphate = dihydroxyacetone phosphate [RHEA:18585]

Sub-pathway: pyruvate from D-glyceraldehyde 3-phosphate
Step 2 of 5: phosphoglycerate kinase (EC 2.7.2.3). Genes: pgk (CVP04_11760, A0A2M8RSS1)
  (2R)-3-phosphoglycerate + ATP = (2R)-3-phospho-glyceroyl phosphate + ADP [RHEA:14801]
Step 3 of 5: phosphoglycerate mutase (2,3-diphosphoglycerate-dependent) (EC 5.4.2.11); phosphoglycerate mutase (2,3-diphosphoglycerate-independent) (EC 5.4.2.12). Genes: gpmA (CVP04_09755, A0A2M8RU23)
  (2R)-2-phosphoglycerate = (2R)-3-phosphoglycerate [RHEA:15901]
Step 4 of 5: phosphopyruvate hydratase (EC 4.2.1.11). Genes: eno (CVP04_02030, A0A2M8RYE0)
  (2R)-2-phosphoglycerate = phosphoenolpyruvate + H2O [RHEA:10164]
Step 5 of 5: pyruvate kinase (EC 2.7.1.40). Genes: pyk (CVP04_08025, A0A2M8RV15)
  pyruvate + ATP = phosphoenolpyruvate + ADP + H(+) [RHEA:18157]
